Acetyl-CoA biosynthesis in Vagococcus martis

Class: Metabolic intermediate biosynthesis. Proteins placed by automatic annotation (unreviewed entries).

Sub-pathway: acetyl-CoA from acetate
Step 1 of 2: acetate kinase (EC 2.7.2.1). Genes: ackA (BW731_07790, A0A1V4DHP4)
  acetate + ATP = acetyl phosphate + ADP [RHEA:11352]
